Organism: Marinobacter nitratireducens. Proteins placed by automatic annotation (unreviewed entries).

Sub-pathway: (S)-dihydroorotate from bicarbonate
Step 1 of 3: carbamoyl-phosphate synthase (glutamine-hydrolyzing) (EC 6.3.5.5); glutaminase (EC 3.5.1.2). Genes: carA (D777_02542, A0A072NC26)
  hydrogencarbonate + L-glutamine + 2 ATP + H2O = carbamoyl phosphate + L-glutamate + 2 ADP + phosphate + 2 H(+) [RHEA:18633]
  L-glutamine + H2O = L-glutamate + NH4(+) [RHEA:15889]
Step 1 of 3: carbamoyl-phosphate synthase (glutamine-hydrolyzing) (EC 6.3.5.5); carbamoyl-phosphate synthase (ammonia) (EC 6.3.4.16). Genes: carB (D777_02541, A0A072MYY5)
  hydrogencarbonate + L-glutamine + 2 ATP + H2O = carbamoyl phosphate + L-glutamate + 2 ADP + phosphate + 2 H(+) [RHEA:18633]
  hydrogencarbonate + NH4(+) + 2 ATP = carbamoyl phosphate + 2 ADP + phosphate + 2 H(+) [RHEA:18029]
Step 2 of 3: aspartate carbamoyltransferase (EC 2.1.3.2). Genes: pyrB (D777_00048, A0A072NIQ3)
  carbamoyl phosphate + L-aspartate = N-carbamoyl-L-aspartate + phosphate + H(+) [RHEA:20013]
Step 3 of 3: dihydroorotase (EC 3.5.2.3). Genes: pyrC (D777_02079, A0A072NF66)
  (S)-dihydroorotate + H2O = N-carbamoyl-L-aspartate + H(+) [RHEA:24296]

Sub-pathway: orotate from (S)-dihydroorotate (quinone route)
Step 1 of 1: dihydroorotate dehydrogenase (quinone) (EC 1.3.5.2). Genes: pyrD (D777_01302, A0A072N6U4)
  (S)-dihydroorotate + a quinone = orotate + a quinol [RHEA:30187]

Sub-pathway: UMP from orotate
Step 1 of 2: orotate phosphoribosyltransferase (EC 2.4.2.10). Genes: pyrE (D777_03465, A0A072MXY3)
  orotidine 5'-phosphate + diphosphate = orotate + 5-phospho-alpha-D-ribose 1-diphosphate [RHEA:10380]
Step 2 of 2: orotidine-5'-phosphate decarboxylase (EC 4.1.1.23). Genes: pyrF (D777_01308, A0A072N4Q3)
  orotidine 5'-phosphate + H(+) = UMP + CO2 [RHEA:11596]

Pathway: UMP biosynthesis via de novo pathway (pyrimidine metabolism) in Marinobacter nitratireducens.
